Organism: Saccharopolyspora dendranthemae. Proteins placed by automatic annotation (unreviewed entries).

Sub-pathway: S-adenosylmethioninamine from S-adenosyl-L-methionine
Step 1 of 1: adenosylmethionine decarboxylase (EC 4.1.1.50). Genes: speH (FHU35_15381, A0A561U2G9)
  S-adenosyl-L-methionine + H(+) = S-adenosyl 3-(methylsulfanyl)propylamine + CO2 [RHEA:15981]

Pathway: S-adenosylmethioninamine biosynthesis (amine and polyamine biosynthesis) in Saccharopolyspora dendranthemae.
